Exchange/demand reaction in Parapedobacter koreensis Jip14
Subsystem of AGORA2 Parapedobacter koreensis Jip14, a genome-scale metabolic model of Parapedobacter koreensis Jip14, version 2.01. It holds 91 reactions and 106 genes.
Reactions are grouped by the subsystem they have in other AGORA2 strains.

1. Demand for ATP, Cytosolic
   ATP + H2O -> ADP + H+ + phosphate  (cytoplasm)

2. DNA replication
   -> DNA replication  (cytoplasm)
   Genes: Parapedobacter_koreensis_Jip14__.RAST.CDS.1852 and unknown gene and Parapedobacter_koreensis_Jip14__.RAST.CDS.3578 and Parapedobacter_koreensis_Jip14__.RAST.CDS.4341 and Parapedobacter_koreensis_Jip14__.RAST.CDS.2999 and Parapedobacter_koreensis_Jip14__.RAST.CDS.2118 and (Parapedobacter_koreensis_Jip14__.RAST.CDS.549 or Parapedobacter_koreensis_Jip14__.RAST.CDS.3537) and unknown gene and Parapedobacter_koreensis_Jip14__.RAST.CDS.1054 and unknown gene and Parapedobacter_koreensis_Jip14__.RAST.CDS.3240 and Parapedobacter_koreensis_Jip14__.RAST.CDS.3897 and Parapedobacter_koreensis_Jip14__.RAST.CDS.3144 and Parapedobacter_koreensis_Jip14__.RAST.CDS.4173 and Parapedobacter_koreensis_Jip14__.RAST.CDS.3492 and Parapedobacter_koreensis_Jip14__.RAST.CDS.4682 and unknown gene and (Parapedobacter_koreensis_Jip14__.RAST.CDS.4857 or Parapedobacter_koreensis_Jip14__.RAST.CDS.4350 or Parapedobacter_koreensis_Jip14__.RAST.CDS.4856 or Parapedobacter_koreensis_Jip14__.RAST.CDS.4855) and Parapedobacter_koreensis_Jip14__.RAST.CDS.4581 and Parapedobacter_koreensis_Jip14__.RAST.CDS.1860 and Parapedobacter_koreensis_Jip14__.RAST.CDS.4004 and Parapedobacter_koreensis_Jip14__.RAST.CDS.4854 and (Parapedobacter_koreensis_Jip14__.RAST.CDS.3582 or Parapedobacter_koreensis_Jip14__.RAST.CDS.65)

3. Protein biosynthesis
   -> Protein biosynthesis  (cytoplasm)
   Genes: Parapedobacter_koreensis_Jip14__.RAST.CDS.1203 and Parapedobacter_koreensis_Jip14__.RAST.CDS.4573 and Parapedobacter_koreensis_Jip14__.RAST.CDS.3374 and Parapedobacter_koreensis_Jip14__.RAST.CDS.1420 and Parapedobacter_koreensis_Jip14__.RAST.CDS.3437 and unknown gene and Parapedobacter_koreensis_Jip14__.RAST.CDS.64 and Parapedobacter_koreensis_Jip14__.RAST.CDS.4574 and Parapedobacter_koreensis_Jip14__.RAST.CDS.1205 and Parapedobacter_koreensis_Jip14__.RAST.CDS.1188 and Parapedobacter_koreensis_Jip14__.RAST.CDS.1201 and unknown gene and Parapedobacter_koreensis_Jip14__.RAST.CDS.1206 and unknown gene and Parapedobacter_koreensis_Jip14__.RAST.CDS.1068 and Parapedobacter_koreensis_Jip14__.RAST.CDS.348 and Parapedobacter_koreensis_Jip14__.RAST.CDS.3077 and Parapedobacter_koreensis_Jip14__.RAST.CDS.1080 and Parapedobacter_koreensis_Jip14__.RAST.CDS.1208 and Parapedobacter_koreensis_Jip14__.RAST.CDS.2844 and Parapedobacter_koreensis_Jip14__.RAST.CDS.2315 and unknown gene and Parapedobacter_koreensis_Jip14__.RAST.CDS.3440 and Parapedobacter_koreensis_Jip14__.RAST.CDS.1198 and Parapedobacter_koreensis_Jip14__.RAST.CDS.4038 and Parapedobacter_koreensis_Jip14__.RAST.CDS.3483 and Parapedobacter_koreensis_Jip14__.RAST.CDS.1214 and Parapedobacter_koreensis_Jip14__.RAST.CDS.1743 and Parapedobacter_koreensis_Jip14__.RAST.CDS.1004 and Parapedobacter_koreensis_Jip14__.RAST.CDS.1216 and Parapedobacter_koreensis_Jip14__.RAST.CDS.1200 and Parapedobacter_koreensis_Jip14__.RAST.CDS.1209 and Parapedobacter_koreensis_Jip14__.RAST.CDS.1199 and Parapedobacter_koreensis_Jip14__.RAST.CDS.1078 and Parapedobacter_koreensis_Jip14__.RAST.CDS.2555 and Parapedobacter_koreensis_Jip14__.RAST.CDS.1192 and Parapedobacter_koreensis_Jip14__.RAST.CDS.4164 and Parapedobacter_koreensis_Jip14__.RAST.CDS.1193 and Parapedobacter_koreensis_Jip14__.RAST.CDS.4675 and Parapedobacter_koreensis_Jip14__.RAST.CDS.1213 and Parapedobacter_koreensis_Jip14__.RAST.CDS.3460 and Parapedobacter_koreensis_Jip14__.RAST.CDS.180 and unknown gene and Parapedobacter_koreensis_Jip14__.RAST.CDS.3904 and Parapedobacter_koreensis_Jip14__.RAST.CDS.1204 and Parapedobacter_koreensis_Jip14__.RAST.CDS.1191 and Parapedobacter_koreensis_Jip14__.RAST.CDS.4270 and Parapedobacter_koreensis_Jip14__.RAST.CDS.4042 and Parapedobacter_koreensis_Jip14__.RAST.CDS.4672 and Parapedobacter_koreensis_Jip14__.RAST.CDS.1079 and Parapedobacter_koreensis_Jip14__.RAST.CDS.4037 and Parapedobacter_koreensis_Jip14__.RAST.CDS.777 and Parapedobacter_koreensis_Jip14__.RAST.CDS.4736 and Parapedobacter_koreensis_Jip14__.RAST.CDS.2516 and Parapedobacter_koreensis_Jip14__.RAST.CDS.3515 and Parapedobacter_koreensis_Jip14__.RAST.CDS.1197 and Parapedobacter_koreensis_Jip14__.RAST.CDS.1215 and Parapedobacter_koreensis_Jip14__.RAST.CDS.1202 and Parapedobacter_koreensis_Jip14__.RAST.CDS.1419 and Parapedobacter_koreensis_Jip14__.RAST.CDS.1211 and Parapedobacter_koreensis_Jip14__.RAST.CDS.1418 and Parapedobacter_koreensis_Jip14__.RAST.CDS.3439 and Parapedobacter_koreensis_Jip14__.RAST.CDS.4041 and Parapedobacter_koreensis_Jip14__.RAST.CDS.4040 and Parapedobacter_koreensis_Jip14__.RAST.CDS.4282 and Parapedobacter_koreensis_Jip14__.RAST.CDS.1210 and (Parapedobacter_koreensis_Jip14__.RAST.CDS.3968 or Parapedobacter_koreensis_Jip14__.RAST.CDS.3971 or Parapedobacter_koreensis_Jip14__.RAST.CDS.431) and Parapedobacter_koreensis_Jip14__.RAST.CDS.1583 and Parapedobacter_koreensis_Jip14__.RAST.CDS.3997 and Parapedobacter_koreensis_Jip14__.RAST.CDS.1207 and Parapedobacter_koreensis_Jip14__.RAST.CDS.3549 and Parapedobacter_koreensis_Jip14__.RAST.CDS.4321 and unknown gene and Parapedobacter_koreensis_Jip14__.RAST.CDS.1190 and Parapedobacter_koreensis_Jip14__.RAST.CDS.1212 and Parapedobacter_koreensis_Jip14__.RAST.CDS.1040 and Parapedobacter_koreensis_Jip14__.RAST.CDS.4673

4. RNA transcription
   -> RNA transcription  (cytoplasm)
   Genes: Parapedobacter_koreensis_Jip14__.RAST.CDS.3076 and Parapedobacter_koreensis_Jip14__.RAST.CDS.2746 and unknown gene and Parapedobacter_koreensis_Jip14__.RAST.CDS.1077 and Parapedobacter_koreensis_Jip14__.RAST.CDS.1597 and Parapedobacter_koreensis_Jip14__.RAST.CDS.1189 and Parapedobacter_koreensis_Jip14__.RAST.CDS.3484 and unknown genes and Parapedobacter_koreensis_Jip14__.RAST.CDS.2314 and Parapedobacter_koreensis_Jip14__.RAST.CDS.1076 and unknown gene and Parapedobacter_koreensis_Jip14__.RAST.CDS.2301

Boundary reactions, cytoplasm, leaves the system: 2-(Hydroxymethyl)phenol; 4-Hydroxy-benzyl alcohol; 5-deoxyribose; KDO(2)-lipid IV(A) with laurate.

Boundary reactions, extracellular, both ways: (S)-propane-1,2-diol; meso-2,6-Diaminoheptanedioate; 2-Hydroxyphenylacetate; N-acetyl-D-glucosamine; Adenosine; L-alanine; L-aspartate; benzoate; Benzamide; calcium(2+); Cadmium; Citrate; Chloride; Carbon dioxide; Co2+; Cu2+; Cytidine; 2-deoxyadenosine; Deoxycytidine; Deoxyguanosine; Deoxyinosine; Deoxyuridine; Fe2+; Fe3+; Ferrichrome; Folate; L-fucose; Fumarate; D-Galacturonate; D-glucose; D-gluconate; D-glucuronate; L-glutamate; Glycerol; Guanosine; Reduced glutathione; proton; Water; Hg2+; Indole; myo-inositol; Inosine; potassium; D-lactate; L-lactate; L-leucine; L-malate; Maltose; D-Mannose; magnesium; Mn2+; D-Mannitol; Menaquinone 7; Sodium; Ammonium; NMN; Nitrite; Nitrate; O2; octadecanoate (n-C18:0); Ornithine; Lead; Protoheme; hydrogenphosphate; Diphosphate; Putrescine; D-ribose; Riboflavin; L-Rhamnose; Salicin; D-glucitol; L-serine; Siroheme; sulfate; Spermidine; Succinate; Sucrose; Thiamin; Thymidine; thiosulfate(2-); Uridine; Zinc.

Boundary reactions, cytoplasm, both ways: Produced biomass.

Genes: Parapedobacter_koreensis_Jip14__.RAST.CDS.1852, Parapedobacter_koreensis_Jip14__.RAST.CDS.3578, Parapedobacter_koreensis_Jip14__.RAST.CDS.4341, Parapedobacter_koreensis_Jip14__.RAST.CDS.2999, Parapedobacter_koreensis_Jip14__.RAST.CDS.2118, Parapedobacter_koreensis_Jip14__.RAST.CDS.549, Parapedobacter_koreensis_Jip14__.RAST.CDS.3537, Parapedobacter_koreensis_Jip14__.RAST.CDS.1054, Parapedobacter_koreensis_Jip14__.RAST.CDS.3240, Parapedobacter_koreensis_Jip14__.RAST.CDS.3897, Parapedobacter_koreensis_Jip14__.RAST.CDS.3144, Parapedobacter_koreensis_Jip14__.RAST.CDS.4173, Parapedobacter_koreensis_Jip14__.RAST.CDS.3492, Parapedobacter_koreensis_Jip14__.RAST.CDS.4682, Parapedobacter_koreensis_Jip14__.RAST.CDS.4857, Parapedobacter_koreensis_Jip14__.RAST.CDS.4350, Parapedobacter_koreensis_Jip14__.RAST.CDS.4856, Parapedobacter_koreensis_Jip14__.RAST.CDS.4855, Parapedobacter_koreensis_Jip14__.RAST.CDS.4581, Parapedobacter_koreensis_Jip14__.RAST.CDS.1860, Parapedobacter_koreensis_Jip14__.RAST.CDS.4004, Parapedobacter_koreensis_Jip14__.RAST.CDS.4854, Parapedobacter_koreensis_Jip14__.RAST.CDS.3582, Parapedobacter_koreensis_Jip14__.RAST.CDS.65, Parapedobacter_koreensis_Jip14__.RAST.CDS.1203, Parapedobacter_koreensis_Jip14__.RAST.CDS.4573, Parapedobacter_koreensis_Jip14__.RAST.CDS.3374, Parapedobacter_koreensis_Jip14__.RAST.CDS.1420, Parapedobacter_koreensis_Jip14__.RAST.CDS.3437, Parapedobacter_koreensis_Jip14__.RAST.CDS.64, Parapedobacter_koreensis_Jip14__.RAST.CDS.4574, Parapedobacter_koreensis_Jip14__.RAST.CDS.1205, Parapedobacter_koreensis_Jip14__.RAST.CDS.1188, Parapedobacter_koreensis_Jip14__.RAST.CDS.1201, Parapedobacter_koreensis_Jip14__.RAST.CDS.1206, Parapedobacter_koreensis_Jip14__.RAST.CDS.1068, Parapedobacter_koreensis_Jip14__.RAST.CDS.348, Parapedobacter_koreensis_Jip14__.RAST.CDS.3077, Parapedobacter_koreensis_Jip14__.RAST.CDS.1080, Parapedobacter_koreensis_Jip14__.RAST.CDS.1208, Parapedobacter_koreensis_Jip14__.RAST.CDS.2844, Parapedobacter_koreensis_Jip14__.RAST.CDS.2315, Parapedobacter_koreensis_Jip14__.RAST.CDS.3440, Parapedobacter_koreensis_Jip14__.RAST.CDS.1198, Parapedobacter_koreensis_Jip14__.RAST.CDS.4038, Parapedobacter_koreensis_Jip14__.RAST.CDS.3483, Parapedobacter_koreensis_Jip14__.RAST.CDS.1214, Parapedobacter_koreensis_Jip14__.RAST.CDS.1743, Parapedobacter_koreensis_Jip14__.RAST.CDS.1004, Parapedobacter_koreensis_Jip14__.RAST.CDS.1216, Parapedobacter_koreensis_Jip14__.RAST.CDS.1200, Parapedobacter_koreensis_Jip14__.RAST.CDS.1209, Parapedobacter_koreensis_Jip14__.RAST.CDS.1199, Parapedobacter_koreensis_Jip14__.RAST.CDS.1078, Parapedobacter_koreensis_Jip14__.RAST.CDS.2555, Parapedobacter_koreensis_Jip14__.RAST.CDS.1192, Parapedobacter_koreensis_Jip14__.RAST.CDS.4164, Parapedobacter_koreensis_Jip14__.RAST.CDS.1193, Parapedobacter_koreensis_Jip14__.RAST.CDS.4675, Parapedobacter_koreensis_Jip14__.RAST.CDS.1213, Parapedobacter_koreensis_Jip14__.RAST.CDS.3460, Parapedobacter_koreensis_Jip14__.RAST.CDS.180, Parapedobacter_koreensis_Jip14__.RAST.CDS.3904, Parapedobacter_koreensis_Jip14__.RAST.CDS.1204, Parapedobacter_koreensis_Jip14__.RAST.CDS.1191, Parapedobacter_koreensis_Jip14__.RAST.CDS.4270, Parapedobacter_koreensis_Jip14__.RAST.CDS.4042, Parapedobacter_koreensis_Jip14__.RAST.CDS.4672, Parapedobacter_koreensis_Jip14__.RAST.CDS.1079, Parapedobacter_koreensis_Jip14__.RAST.CDS.4037, Parapedobacter_koreensis_Jip14__.RAST.CDS.777, Parapedobacter_koreensis_Jip14__.RAST.CDS.4736, Parapedobacter_koreensis_Jip14__.RAST.CDS.2516, Parapedobacter_koreensis_Jip14__.RAST.CDS.3515, Parapedobacter_koreensis_Jip14__.RAST.CDS.1197, Parapedobacter_koreensis_Jip14__.RAST.CDS.1215, Parapedobacter_koreensis_Jip14__.RAST.CDS.1202, Parapedobacter_koreensis_Jip14__.RAST.CDS.1419, Parapedobacter_koreensis_Jip14__.RAST.CDS.1211, Parapedobacter_koreensis_Jip14__.RAST.CDS.1418, Parapedobacter_koreensis_Jip14__.RAST.CDS.3439, Parapedobacter_koreensis_Jip14__.RAST.CDS.4041, Parapedobacter_koreensis_Jip14__.RAST.CDS.4040, Parapedobacter_koreensis_Jip14__.RAST.CDS.4282, Parapedobacter_koreensis_Jip14__.RAST.CDS.1210, Parapedobacter_koreensis_Jip14__.RAST.CDS.3968, Parapedobacter_koreensis_Jip14__.RAST.CDS.3971, Parapedobacter_koreensis_Jip14__.RAST.CDS.431, Parapedobacter_koreensis_Jip14__.RAST.CDS.1583, Parapedobacter_koreensis_Jip14__.RAST.CDS.3997, Parapedobacter_koreensis_Jip14__.RAST.CDS.1207, Parapedobacter_koreensis_Jip14__.RAST.CDS.3549, Parapedobacter_koreensis_Jip14__.RAST.CDS.4321, Parapedobacter_koreensis_Jip14__.RAST.CDS.1190, Parapedobacter_koreensis_Jip14__.RAST.CDS.1212, Parapedobacter_koreensis_Jip14__.RAST.CDS.1040, Parapedobacter_koreensis_Jip14__.RAST.CDS.4673, Parapedobacter_koreensis_Jip14__.RAST.CDS.3076, Parapedobacter_koreensis_Jip14__.RAST.CDS.2746, Parapedobacter_koreensis_Jip14__.RAST.CDS.1077, Parapedobacter_koreensis_Jip14__.RAST.CDS.1597, Parapedobacter_koreensis_Jip14__.RAST.CDS.1189, Parapedobacter_koreensis_Jip14__.RAST.CDS.3484, Parapedobacter_koreensis_Jip14__.RAST.CDS.2314, Parapedobacter_koreensis_Jip14__.RAST.CDS.1076, Parapedobacter_koreensis_Jip14__.RAST.CDS.2301